UDP-alpha-D-xylose biosynthesis in Prosthecochloris marina

Class: Nucleotide-sugar biosynthesis. Proteins placed by automatic annotation (unreviewed entries).

Other members. Genes: CR164_11720 (A0A317T6V0)
